Organism: Humibacter BT305, genome GCA_003347035.1 (Actinomycetota); 10 of 14 orthologous groups of one pathway present.

- GlnS, Glutamyl-tRNA synthetase (COG0008; EC 6.1.1.17): DVJ78_08635 (AXH35467.1, 506 aa)
  tRNA(Glu) + L-glutamate + ATP = L-glutamyl-tRNA(Glu) + AMP + diphosphate
- HemA, Glutamyl-tRNA reductase (COG0373; EC 1.2.1.70): DVJ78_01435 (AXH34264.1, 452 aa)
  (S)-4-amino-5-oxopentanoate + tRNA(Glu) + NADP(+) = L-glutamyl-tRNA(Glu) + NADPH + H(+)
- HemL, Glutamate-1-semialdehyde aminotransferase (COG0001; EC 5.4.3.8): DVJ78_01255 (AXH34232.1, 450 aa)
  (S)-4-amino-5-oxopentanoate = 5-aminolevulinate
- HemB, Delta-aminolevulinic acid dehydratase (porphobilinogen synthase) (COG0113; EC 4.2.1.24): DVJ78_01260 (AXH34233.1, 333 aa)
  2 5-aminolevulinate = porphobilinogen + 2 H2O + H(+)
- HemC, Porphobilinogen deaminase (COG0181; EC 2.5.1.61): DVJ78_01300 (AXH34239.1, 324 aa)
  4 porphobilinogen + H2O = hydroxymethylbilane + 4 NH4(+)
- HemD, Uroporphyrinogen-III synthase (COG1587; EC 4.2.1.75): DVJ78_01295 (AXH37078.1, 267 aa)
  hydroxymethylbilane = uroporphyrinogen III + H2O
- HemE, Uroporphyrinogen-III decarboxylase (COG0407; EC 4.1.1.37): DVJ78_01430 (AXH34263.1, 385 aa)
  uroporphyrinogen III + 4 H(+) = coproporphyrinogen III + 4 CO2
- HemN, Coproporphyrinogen III oxidase, SAM-dependent (COG0635; EC 1.3.98.3): DVJ78_14170 (AXH36410.1, 406 aa)
  coproporphyrinogen III + 2 S-adenosyl-L-methionine = protoporphyrinogen IX + 2 5'-deoxyadenosine + 2 L-methionine + 2 CO2
- HemY, Protoporphyrinogen IX oxidase (COG1232; EC 1.3.3.4): DVJ78_01425 (AXH34262.1, 540 aa)
  protoporphyrinogen IX + 3 O2 = protoporphyrin IX + 3 H2O2
- HemH, Protoheme ferro-lyase (ferrochelatase) (COG0276; EC 4.99.1.1): DVJ78_01305 (AXH34240.1, 399 aa)
Not found in this genome: HemF (COG0408), FldA (COG0716), HemJ (COG1981), CysG2 (COG1648)

Pathway or system: Heme biosynthesis.
